67826.48 (emmamglass/ProbioticsAndWomensHealth): Monoterpenoid biosynthesis
Organism: Citrobacter sedlakii
4 reactions and 1 gene.
The model file names no subsystems; reactions are grouped by the subsystem or pathway that their identifiers have in BiGG, VMH, KEGG or MetaCyc, so a group may be only a fragment of its pathway.

1. (-)-Limonene,NADPH:oxygen oxidoreductase (6-hydroxylating), EC 1.14.13.48
   Limonene + NADPH + O2 + H+ -> (-)-trans-Carveol + H2O + NADP  (cytosol)
   Genes: ag:AAC25032

2. Carveol Dehydrogenase, EC 1.1.1.243
   NADP + (-)-trans-Carveol <-> Carvol + NADPH + H+  (cytosol)
   Genes: ag:AAC25032

3. (-)-Limonene,NADPH:oxygen oxidoreductase (7-hydroxylating), EC 1.14.13.49
   NADPH + O2 + H+ + Limonene -> Perillyl alcohol + H2O + NADP  (cytosol)
   Genes: ag:AAC25032

4. Geranyl-Diphosphate Diphosphate-Lyase [Cyclizing, (-)-Endo-Fenchol-Forming], EC 4.2.3.10
   H2O + Geranyldiphosphate <-> Fenchyl alcohol + PPi + H+  (cytosol)